# Cell cycle organisation > germline development > embryogenesis

Organism: Chara braunii
Source: MapMan bin assignment (PLAZA 5.0)

Cell cycle organisation > germline development > embryogenesis > regulatory factor (GEX1) (1):
CBR_g12548

Cell cycle organisation > germline development > embryogenesis > regulatory factor (GEX3) (1):
CBR_g48653

Cell cycle organisation > germline development > embryogenesis > E3 ubiquitin protein ligase (RHF) (1):
CBR_g10802

Identifier: 13.7.4
Parent bin: Cell cycle organisation > germline development
Child terms with annotated genes: Cell cycle organisation > germline development > embryogenesis > regulatory factor (GEX1) (1); Cell cycle organisation > germline development > embryogenesis > regulatory factor (GEX3) (1); Cell cycle organisation > germline development > embryogenesis > E3 ubiquitin protein ligase (RHF) (1)
